Organism: Brassica rapa
Source: PlantRegMap

Genes with the motif in their promoter (1079):
LOC103827597, LOC103827607, LOC103827614, LOC103827711, LOC103827819, LOC103827930, LOC103827943, LOC103827975, LOC103827994, LOC103828084, LOC103828136, LOC103828367, LOC103828394, LOC103828592, LOC103828696, LOC103828900, LOC103828930, LOC103828977, LOC103829020, LOC103829058, LOC103829112, LOC103829128, LOC103829145, LOC103829190, LOC103829227,
LOC103829244, LOC103829262, LOC103829346, LOC103829377, LOC103829505, LOC103829554, LOC103829555, LOC103829565, LOC103829579, LOC103829583, LOC103829715, LOC103829784, LOC103829800, LOC103829806, LOC103829846, LOC103829909, LOC103829921, LOC103829943, LOC103829946, LOC103829962, LOC103830018, LOC103830053, LOC103830104, LOC103830120, LOC103830271,
LOC103830278, LOC103830350, LOC103830352, LOC103830356, LOC103830436, LOC103830437, LOC103830463, LOC103830477, LOC103830561, LOC103830571, LOC103830612, LOC103830689, LOC103830725, LOC103830767, LOC103830810, LOC103830814, LOC103830860, LOC103830899, LOC103830950, LOC103830954, LOC103831024, LOC103831099, LOC103831187, LOC103831232, LOC103831240,
LOC103831347, LOC103831555, LOC103831557, LOC103831611, LOC103831614, LOC103831670, LOC103831678, LOC103831740, LOC103831806, LOC103831827, LOC103831892, LOC103831895, LOC103831899, LOC103831901, LOC103831910, LOC103831914, LOC103832144, LOC103832248, LOC103832267, LOC103832320, LOC103832358, LOC103832384, LOC103832434, LOC103832449, LOC103832459,
LOC103832485, LOC103832486, LOC103832494, LOC103832528, LOC103832562, LOC103832575, LOC103832587, LOC103832601, LOC103832658, LOC103832685, LOC103832723, LOC103832725, LOC103832857, LOC103832861, LOC103832871, LOC103832924, LOC103833002, LOC103833100, LOC103833121, LOC103833196, LOC103833242, LOC103833294, LOC103833314, LOC103833351, LOC103833506,
LOC103833534, LOC103833539, LOC103833543, LOC103833548, LOC103833551, LOC103833598, LOC103833627, LOC103833628, LOC103833650, LOC103833658, LOC103833684, LOC103833824, LOC103833855, LOC103833932, LOC103834023, LOC103834051, LOC103834053, LOC103834091, LOC103834187, LOC103834269, LOC103834272, LOC103834273, LOC103834275, LOC103834278, LOC103834434,
LOC103834456, LOC103834502, LOC103834616, LOC103834629, LOC103834634, LOC103834662, LOC103834808, LOC103834908, LOC103834974, LOC103834992, LOC103835036, LOC103835044, LOC103835114, LOC103835115, LOC103835159, LOC103835252, LOC103835279, LOC103835283, LOC103835337, LOC103835408, LOC103835528, LOC103835584, LOC103835663, LOC103835676, LOC103835844,
LOC103835854, LOC103835859, LOC103835904, LOC103835981, LOC103836015, LOC103836021, LOC103836036, LOC103836037, LOC103836054, LOC103836098, LOC103836130, LOC103836197, LOC103836326, LOC103836423, LOC103836451, LOC103836587, LOC103836641, LOC103836850, LOC103836932, LOC103836950, LOC103836983, LOC103836988, LOC103837095, LOC103837122, LOC103837163,
LOC103837182, LOC103837240, LOC103837261, LOC103837292, LOC103837300, LOC103837305, LOC103837355, LOC103837383, LOC103837613, LOC103837614, LOC103837659, LOC103837682, LOC103837703, LOC103837721, LOC103837798, LOC103837829, LOC103837864, LOC103837909, LOC103837914, LOC103837915, LOC103837917, LOC103837920, LOC103837941, LOC103838012, LOC103838022,
LOC103838030, LOC103838101, LOC103838107, LOC103838157, LOC103838160, LOC103838169, LOC103838206, LOC103838237, LOC103838316, LOC103838330, LOC103838331, LOC103838413, LOC103838471, LOC103838536, LOC103838571, LOC103838666, LOC103838983, LOC103838996, LOC103839142, LOC103839173, LOC103839182, LOC103839193, LOC103839206, LOC103839321, LOC103839358,
LOC103839381, LOC103839483, LOC103839517, LOC103839595, LOC103839608, LOC103839619, LOC103839648, LOC103839670, LOC103839785, LOC103839854, LOC103839918, LOC103839937, LOC103839960, LOC103839976, LOC103840016, LOC103840064, LOC103840112, LOC103840206, LOC103840303, LOC103840304, LOC103840394, LOC103840422, LOC103840430, LOC103840502, LOC103840576,
LOC103840613, LOC103840639, LOC103840662, LOC103840666, LOC103840678, LOC103840725, LOC103840734, LOC103840750, LOC103840754, LOC103840842, LOC103840900, LOC103840941, LOC103841010, LOC103841056, LOC103841071, LOC103841112, LOC103841140, LOC103841169, LOC103841175, LOC103841199, LOC103841290, LOC103841301, LOC103841368, LOC103841408, LOC103841489,
LOC103841495, LOC103841553, LOC103841605, LOC103841653, LOC103841679, LOC103841680, LOC103841704, LOC103841735, LOC103841767, LOC103841790, LOC103841799, LOC103841805, LOC103841868, LOC103841882, LOC103841936, LOC103841937, LOC103841941, LOC103841967, LOC103842006, LOC103842039, LOC103842040, LOC103842073, LOC103842160, LOC103842173, LOC103842198,
LOC103842251, LOC103842301, LOC103842322, LOC103842351, LOC103842376, LOC103842377, LOC103842452, LOC103842459, LOC103842470, LOC103842524, LOC103842558, LOC103842576, LOC103842643, LOC103842645, LOC103842667, LOC103842789, LOC103842806, LOC103842838, LOC103842862, LOC103842863, LOC103842865, LOC103842868, LOC103842908, LOC103843010, LOC103843034,
LOC103843037, LOC103843044, LOC103843046, LOC103843079, LOC103843189, LOC103843206, LOC103843209, LOC103843240, LOC103843245, LOC103843310, LOC103843317, LOC103843347, LOC103843351, LOC103843416, LOC103843462, LOC103843466, LOC103843493, LOC103843534, LOC103843554, LOC103843556, LOC103843559, LOC103843689, LOC103843761, LOC103843785, LOC103843870,
LOC103843922, LOC103843926, LOC103843966, LOC103843969, LOC103843972, LOC103843974, LOC103844024, LOC103844048, LOC103844049, LOC103844089, LOC103844111, LOC103844112, LOC103844158, LOC103844160, LOC103844168, LOC103844193, LOC103844208, LOC103844265, LOC103844288, LOC103844388, LOC103844552, LOC103844583, LOC103844592, LOC103844593, LOC103844670,
LOC103844690, LOC103844781, LOC103844785, LOC103844798, LOC103844823, LOC103844854, LOC103844859, LOC103845032, LOC103845070, LOC103845227, LOC103845297, LOC103845308, LOC103845395, LOC103845513, LOC103845517, LOC103845532, LOC103845570, LOC103845659, LOC103845660, LOC103845896, LOC103845900, LOC103845921, LOC103845927, LOC103845940, LOC103846023,
LOC103846160, LOC103846165, LOC103846182, LOC103846243, LOC103846324, LOC103846398, LOC103846411, LOC103846471, LOC103846518, LOC103846522, LOC103846549, LOC103846605, LOC103846622, LOC103846646, LOC103846676, LOC103846736, LOC103846922, LOC103846927, LOC103847004, LOC103847042, LOC103847061, LOC103847075, LOC103847101, LOC103847106, LOC103847107,
LOC103847213, LOC103847251, LOC103847331, LOC103847348, LOC103847455, LOC103847460, LOC103847463, LOC103847477, LOC103847574, LOC103847604, LOC103847607, LOC103847805, LOC103848315, LOC103848328, LOC103848419, LOC103848465, LOC103848475, LOC103848755, LOC103848881, LOC103848916, LOC103848923, LOC103848964, LOC103849023, LOC103849086, LOC103849166,
LOC103849383, LOC103849397, LOC103849504, LOC103849548, LOC103849568, LOC103849623, LOC103849759, LOC103849761, LOC103849824, LOC103849903, LOC103849941, LOC103850115, LOC103850121, LOC103850125, LOC103850205, LOC103850294, LOC103850297, LOC103850304, LOC103850399, LOC103850405, LOC103850410, LOC103850442, LOC103850455, LOC103850462, LOC103850535,
LOC103850639, LOC103850658, LOC103850750, LOC103850794, LOC103850810, LOC103850823, LOC103850879, LOC103851032, LOC103851041, LOC103851131, LOC103851287, LOC103851293, LOC103851321, LOC103851497, LOC103851516, LOC103851521, LOC103851530, LOC103851564, LOC103851574, LOC103851604, LOC103851607, LOC103851658, LOC103851754, LOC103851820, LOC103851870,
LOC103851934, LOC103851963, LOC103851975, LOC103852010, LOC103852025, LOC103852029, LOC103852062, LOC103852133, LOC103852198, LOC103852224, LOC103852318, LOC103852387, LOC103852421, LOC103852452, LOC103852463, LOC103852483, LOC103852631, LOC103852643, LOC103852677, LOC103852679, LOC103852760, LOC103852804, LOC103852857, LOC103852866, LOC103852887,
LOC103852979, LOC103853008, LOC103853069, LOC103853078, LOC103853103, LOC103853146, LOC103853185, LOC103853220, LOC103853356, LOC103853361, LOC103853464, LOC103853494, LOC103853556, LOC103853559, LOC103853576, LOC103853594, LOC103853633, LOC103853782, LOC103853836, LOC103853897, LOC103853930, LOC103853941, LOC103854012, LOC103854023, LOC103854120,
LOC103854163, LOC103854172, LOC103854180, LOC103854283, LOC103854284, LOC103854320, LOC103854368, LOC103854381, LOC103854501, LOC103854503, LOC103854532, LOC103854533, LOC103854537, LOC103854806, LOC103854897, LOC103854904, LOC103854932, LOC103854953, LOC103854954, LOC103854980, LOC103855005, LOC103855027, LOC103855043, LOC103855158, LOC103855182,
LOC103855225, LOC103855228, LOC103855299, LOC103855312, LOC103855398, LOC103855464, LOC103855558, LOC103855644, LOC103855670, LOC103855717, LOC103855737, LOC103855738, LOC103855768, LOC103855779, LOC103855850, LOC103855869, LOC103855884, LOC103855932, LOC103855949, LOC103855956, LOC103855985, LOC103855992, LOC103856052, LOC103856137, LOC103856267,
LOC103856316, LOC103856390, LOC103856448, LOC103856479, LOC103856551, LOC103856566, LOC103856574, LOC103856575, LOC103856576, LOC103856666, LOC103856727, LOC103856737, LOC103856798, LOC103856805, LOC103856808, LOC103856835, LOC103856845, LOC103856907, LOC103856909, LOC103856943, LOC103856977, LOC103857013, LOC103857073, LOC103857121, LOC103857193,
LOC103857384, LOC103857449, LOC103857487, LOC103857559, LOC103857596, LOC103857597, LOC103857620, LOC103857656, LOC103857664, LOC103857811, LOC103857881, LOC103857939, LOC103857952, LOC103857957, LOC103857982, LOC103858009, LOC103858016, LOC103858018, LOC103858022, LOC103858031, LOC103858090, LOC103858101, LOC103858132, LOC103858152, LOC103858154,
LOC103858321, LOC103858351, LOC103858368, LOC103858437, LOC103858563, LOC103858611, LOC103858658, LOC103858720, LOC103858741, LOC103858760, LOC103858782, LOC103858885, LOC103858887, LOC103858917, LOC103859014, LOC103859016, LOC103859090, LOC103859200, LOC103859207, LOC103859210, LOC103859224, LOC103859225, LOC103859295, LOC103859298, LOC103859299,
LOC103859301, LOC103859340, LOC103859418, LOC103859431, LOC103859493, LOC103859499, LOC103859548, LOC103859549, LOC103859555, LOC103859556, LOC103859573, LOC103859616, LOC103859617, LOC103859683, LOC103859684, LOC103859690, LOC103859708, LOC103859762, LOC103859774, LOC103859810, LOC103859850, LOC103859877, LOC103859894, LOC103859920, LOC103859933,
LOC103859934, LOC103860026, LOC103860043, LOC103860063, LOC103860109, LOC103860110, LOC103860120, LOC103860137, LOC103860142, LOC103860192, LOC103860247, LOC103860260, LOC103860318, LOC103860330, LOC103860368, LOC103860408, LOC103860478, LOC103860481, LOC103860503, LOC103860512, LOC103860530, LOC103860563, LOC103860566, LOC103860568, LOC103860604,
LOC103860676, LOC103860679, LOC103860703, LOC103860750, LOC103860764, LOC103860830, LOC103860861, LOC103860862, LOC103860864, LOC103860909, LOC103860975, LOC103860996, LOC103861016, LOC103861025, LOC103861046, LOC103861282, LOC103861297, LOC103861299, LOC103861304, LOC103861314, LOC103861435, LOC103861552, LOC103861647, LOC103861667, LOC103861739,
LOC103861758, LOC103861787, LOC103861807, LOC103861808, LOC103861829, LOC103861834, LOC103861930, LOC103861940, LOC103861968, LOC103861973, LOC103861988, LOC103861992, LOC103862170, LOC103862190, LOC103862309, LOC103862449, LOC103862456, LOC103862461, LOC103862536, LOC103862711, LOC103862838, LOC103862849, LOC103863031, LOC103863138, LOC103863165,
LOC103863289, LOC103863312, LOC103863379, LOC103863395, LOC103863411, LOC103863413, LOC103863457, LOC103863463, LOC103863467, LOC103863503, LOC103863523, LOC103863663, LOC103863665, LOC103863803, LOC103863872, LOC103863956, LOC103864004, LOC103864054, LOC103864073, LOC103864097, LOC103864104, LOC103864117, LOC103864194, LOC103864256, LOC103864258,
LOC103864361, LOC103864449, LOC103864516, LOC103864579, LOC103864602, LOC103864638, LOC103864792, LOC103864793, LOC103864830, LOC103864896, LOC103864906, LOC103864933, LOC103864966, LOC103865029, LOC103865122, LOC103865123, LOC103865146, LOC103865176, LOC103865219, LOC103865250, LOC103865251, LOC103865330, LOC103865420, LOC103865439, LOC103865713,
LOC103865726, LOC103865759, LOC103865792, LOC103865822, LOC103865860, LOC103865862, LOC103866102, LOC103866106, LOC103866137, LOC103866138, LOC103866204, LOC103866230, LOC103866231, LOC103866278, LOC103866314, LOC103866317, LOC103866332, LOC103866348, LOC103866451, LOC103866534, LOC103866561, LOC103866566, LOC103866618, LOC103866624, LOC103866625,
LOC103866627, LOC103866649, LOC103866736, LOC103866742, LOC103866753, LOC103866773, LOC103866830, LOC103866839, LOC103866845, LOC103866885, LOC103866902, LOC103866918, LOC103866989, LOC103867059, LOC103867106, LOC103867159, LOC103867182, LOC103867230, LOC103867298, LOC103867372, LOC103867460, LOC103867464, LOC103867491, LOC103867498, LOC103867576,
LOC103867583, LOC103867650, LOC103867758, LOC103867773, LOC103867820, LOC103867852, LOC103867876, LOC103867904, LOC103867950, LOC103867980, LOC103867989, LOC103868063, LOC103868064, LOC103868077, LOC103868106, LOC103868144, LOC103868152, LOC103868158, LOC103868272, LOC103868300, LOC103868354, LOC103868363, LOC103868405, LOC103868427, LOC103868531,
LOC103868546, LOC103868631, LOC103868642, LOC103868664, LOC103868722, LOC103868734, LOC103868739, LOC103868838, LOC103869010, LOC103869082, LOC103869125, LOC103869153, LOC103869172, LOC103869211, LOC103869222, LOC103869249, LOC103869324, LOC103869333, LOC103869391, LOC103869398, LOC103869477, LOC103869493, LOC103869499, LOC103869537, LOC103869563,
LOC103869628, LOC103869684, LOC103869710, LOC103869859, LOC103870018, LOC103870024, LOC103870060, LOC103870114, LOC103870203, LOC103870218, LOC103870283, LOC103870307, LOC103870315, LOC103870363, LOC103870367, LOC103870423, LOC103870516, LOC103870517, LOC103870537, LOC103870545, LOC103870636, LOC103870683, LOC103870801, LOC103870827, LOC103870954,
LOC103871040, LOC103871107, LOC103871121, LOC103871126, LOC103871157, LOC103871229, LOC103871235, LOC103871251, LOC103871255, LOC103871343, LOC103871392, LOC103871409, LOC103871472, LOC103871493, LOC103871617, LOC103871714, LOC103871727, LOC103871747, LOC103871756, LOC103871768, LOC103871770, LOC103871781, LOC103871829, LOC103871842, LOC103871873,
LOC103871908, LOC103871966, LOC103872000, LOC103872035, LOC103872042, LOC103872175, LOC103872181, LOC103872198, LOC103872224, LOC103872319, LOC103872322, LOC103872348, LOC103872374, LOC103872451, LOC103872480, LOC103872550, LOC103872641, LOC103872647, LOC103872671, LOC103872714, LOC103872737, LOC103872950, LOC103872973, LOC103873120, LOC103873204,
LOC103873217, LOC103873253, LOC103873260, LOC103873309, LOC103873422, LOC103873582, LOC103873597, LOC103873667, LOC103873685, LOC103873825, LOC103873828, LOC103873829, LOC103873831, LOC103873914, LOC103873937, LOC103873938, LOC103873945, LOC103873971, LOC103874009, LOC103874087, LOC103874104, LOC103874185, LOC103874195, LOC103874199, LOC103874209,
LOC103874239, LOC103874283, LOC103874284, LOC103874287, LOC103874354, LOC103874441, LOC103874556, LOC103874578, LOC103874676, LOC103875000, LOC103875003, LOC103875106, LOC103875133, LOC103875185, LOC103875264, LOC103875265, LOC103875289, TRNAA-UGC, TRNAE-CUC, TRNAI-AAU, TRNAK-CUU, TRNAN-GUU, TRNAP-AGG, TRNAP-CGG, TRNAP-UGG,
TRNAR-ACG, TRNAR-CCU, TRNAS-AGA, TRNAS-GCU

Regulon: LOC103852074 targets
